A KEGG organism pathway
Organism: Cynara cardunculus var. scolymus (artichoke) (Eukaryotes > Plants > Eudicots > Daisy family)
Projected from a reference pathway through KEGG orthologs, so not all of it need apply to this organism.

## Reactions
* trans-2,3-Dehydroacyl-CoA => Acyl-CoA. Acyl-CoA + NADP+ <=> trans-2,3-Dehydroacyl-CoA + NADPH + H+ (R07162, EC 1.3.1.38). Catalysed by mitochondrial enoyl-[acyl-carrier protein] reductase / trans-2-enoyl-CoA reductase: LOC112506962 (112506962).
* trans-Hex-2-enoyl-CoA => Hexanoyl-CoA. trans-Hex-2-enoyl-CoA + NADPH + H+ <=> Hexanoyl-CoA + NADP+ (R06985, EC 1.3.1.38). Catalysed by mitochondrial enoyl-[acyl-carrier protein] reductase / trans-2-enoyl-CoA reductase: LOC112506962.
* trans-Oct-2-enoyl-CoA => Octanoyl-CoA. Octanoyl-CoA + NADP+ <=> trans-Oct-2-enoyl-CoA + NADPH + H+ (R03776, EC 1.3.1.38). Catalysed by mitochondrial enoyl-[acyl-carrier protein] reductase / trans-2-enoyl-CoA reductase: LOC112506962.
* trans-Dec-2-enoyl-CoA => Decanoyl-CoA. Decanoyl-CoA + NADP+ <=> trans-Dec-2-enoyl-CoA + NADPH + H+ (R04753, EC 1.3.1.38). Catalysed by mitochondrial enoyl-[acyl-carrier protein] reductase / trans-2-enoyl-CoA reductase: LOC112506962.
* 2-trans-Dodecenoyl-CoA => Lauroyl-CoA. Lauroyl-CoA + NADP+ <=> 2-trans-Dodecenoyl-CoA + NADPH + H+ (R03856, EC 1.3.1.38). Catalysed by mitochondrial enoyl-[acyl-carrier protein] reductase / trans-2-enoyl-CoA reductase: LOC112506962.
* trans-Tetradec-2-enoyl-CoA => Tetradecanoyl-CoA. Tetradecanoyl-CoA + NADP+ <=> trans-Tetradec-2-enoyl-CoA + NADPH + H+ (R03989, EC 1.3.1.38). Catalysed by mitochondrial enoyl-[acyl-carrier protein] reductase / trans-2-enoyl-CoA reductase: LOC112506962.
* trans-Hexadec-2-enoyl-CoA => Palmitoyl-CoA. Palmitoyl-CoA + NADP+ <=> trans-Hexadec-2-enoyl-CoA + NADPH + H+ (R01278, EC 1.3.1.38). Catalysed by mitochondrial enoyl-[acyl-carrier protein] reductase / trans-2-enoyl-CoA reductase: LOC112506962.
* Palmitoyl-CoA => Hexadecanoic acid. Palmitoyl-CoA + H2O <=> CoA + Hexadecanoic acid (R01274, EC 3.1.2.2, 3.1.2.22). Catalysed by acyl-coenzyme A thioesterase 1/2/4: 112526438, 112526686; palmitoyl-protein thioesterase: LOC112527368 (112527368), LOC112529263 (112529263).
* Malonyl-CoA + Very-long-chain acyl-CoA => Very-long-chain 3-oxoacyl-CoA. Very-long-chain acyl-CoA + Malonyl-CoA <=> Very-long-chain 3-oxoacyl-CoA + CO2 + CoA (R10825, EC 2.3.1.199). Catalysed by 3-ketoacyl-CoA synthase: 112507453, 112508129, 112508142, 112502007, 112500753, 112501564, 112502075, 112503777, 112516912, 112521092, 112529370, 112514985, 112524357, 112528450, 112511171, 112517557, 112520845, 112519330, 112512189, 112518660, 112522623, 112512465.
* Very-long-chain 3-oxoacyl-CoA => Very-long-chain (3R)-3-hydroxyacyl-CoA. Very-long-chain (3R)-3-hydroxyacyl-CoA + NADP+ <=> Very-long-chain 3-oxoacyl-CoA + NADPH + H+ (R10826, EC 1.1.1.330). Catalysed by 17beta-estradiol 17-dehydrogenase / very-long-chain 3-oxoacyl-CoA reductase: 112501477, 112505296, 112513070.
* Very-long-chain (3R)-3-hydroxyacyl-CoA => Very-long-chain trans-2,3-dehydroacyl-CoA. Very-long-chain (3R)-3-hydroxyacyl-CoA <=> Very-long-chain trans-2,3-dehydroacyl-CoA + H2O (R10827, EC 4.2.1.134). Catalysed by very-long-chain (3R)-3-hydroxyacyl-CoA dehydratase: 112505755, 112528404.
* Very-long-chain trans-2,3-dehydroacyl-CoA => Long-chain acyl-CoA. Very-long-chain acyl-CoA + NADP+ <=> Very-long-chain trans-2,3-dehydroacyl-CoA + NADPH + H+ (R10828, EC 1.3.1.93). Catalysed by very-long-chain enoyl-CoA reductase: 112525420, 112520649.
* Long-chain acyl-CoA => Long-chain fatty acid. Long-chain acyl-CoA + H2O <=> Long-chain fatty acid + CoA (R09450, EC 3.1.2.2). Catalysed by acyl-coenzyme A thioesterase 1/2/4: 112526438, 112526686.

The pathway described above: Fatty acid elongation - Cynara cardunculus var. scolymus (artichoke)
KEGG pathway ccav00062
Class: Metabolism > Lipid metabolism

## Modules complete in this genome
* Fatty acid elongation in endoplasmic reticulum (M00415)
